Organism: Marchantia polymorpha
Source: MapMan bin assignment (MapMan store resource 538)

Genes assigned to this bin (1):
- mapoly0095s0002

MapMan bin: Protein biosynthesis > organelle machinery > plastidial ribosome biogenesis > rRNA maturation > 23S-rRNA maturation helicase (RH39)
Identifier: 17.6.2.1.1
Parent bin: Protein biosynthesis > organelle machinery > plastidial ribosome biogenesis > rRNA maturation
